Purine catabolism in Bordetella hinzii F582
Subsystem of AGORA2 Bordetella hinzii F582, a genome-scale metabolic model of Bordetella hinzii F582, version 2.01. It holds 8 reactions and 5 genes.

1. 5aizc decarboxylase (5AIZCDC), EC 4.1.1.21
   5-amino-1-(5-phospho-D-ribosyl)imidazole-4-carboxylate + H+ -> 5-amino-1-(5-phospho-D-ribosyl)imidazole + CO2  (cytosol)
   Genes: (Bordetella_hinzii_F582__.RAST.CDS.1525 and Bordetella_hinzii_F582__.RAST.CDS.1524) or Bordetella_hinzii_F582__.RAST.CDS.1525 or Bordetella_hinzii_F582__.RAST.CDS.1524

2. Adenosine Deaminase (ADA), EC 3.5.4.4
   Adenosine + H2O + H+ -> Inosine + Ammonium  (cytosol)
   Genes: Bordetella_hinzii_F582__.RAST.CDS.3560

3. Purine-Nucleoside Phosphorylase (Inosine) (PUNP5), EC 2.4.2.1, 2.4.2.15
   Inosine + phosphate <-> Hypoxanthine + alpha-D-Ribose 1-phosphate  (cytosol)
   Genes: Bordetella_hinzii_F582__.RAST.CDS.4351

4. Purine-Nucleoside Phosphorylase (Deoxyinosine) (PUNP6), EC 2.4.2.1, 2.4.2.4
   Deoxyinosine + phosphate <-> 2-Deoxy-D-ribose 1-phosphate + Hypoxanthine  (cytosol)
   Genes: Bordetella_hinzii_F582__.RAST.CDS.4351

5. Purine-Nucleoside Phosphorylase (Deoxyadenosine) (PUNP2), EC 2.4.2.1
   2-deoxyadenosine + phosphate <-> 2-Deoxy-D-ribose 1-phosphate + Adenine  (cytosol)
   Genes: Bordetella_hinzii_F582__.RAST.CDS.4351

6. Purine-Nucleoside Phosphorylase (Deoxyguanosine) (PUNP4), EC 2.4.2.1, 2.4.2.4
   Deoxyguanosine + phosphate <-> 2-Deoxy-D-ribose 1-phosphate + Guanine  (cytosol)
   Genes: Bordetella_hinzii_F582__.RAST.CDS.4351

7. Purine-Nucleoside Phosphorylase (Guanosine) (PUNP3), EC 2.4.2.1, 2.4.2.15
   Guanosine + phosphate <-> Guanine + alpha-D-Ribose 1-phosphate  (cytosol)
   Genes: Bordetella_hinzii_F582__.RAST.CDS.4351

8. 5-Nucleotidase (IMP) (NTD11), EC 3.1.3.5, 3.1.3.99
   H2O + IMP -> Inosine + phosphate  (cytosol)
   Genes: Bordetella_hinzii_F582__.RAST.CDS.3848